MapMan bin: External stimuli response > light > UV-A/blue light > phototropin-mediated photoperception > regulator kinase (BLUS)
Species: Tripterygium wilfordii
Database: MapMan bin assignment (PLAZA 5.0)
Identifier: 26.1.2.2.2
Parent bin: External stimuli response > light > UV-A/blue light > phototropin-mediated photoperception

Genes assigned to this bin (1):
- TWI73G0007
